L-lysine biosynthesis via DAP pathway in Marinomonas hwangdonensis

Class: Amino-acid biosynthesis. Proteins placed by automatic annotation (unreviewed entries).

Sub-pathway: (S)-tetrahydrodipicolinate from L-aspartate
Step 1 of 4: aspartate kinase (EC 2.7.2.4). Genes: EBI00_09430 (A0A3M8Q2Q8)
  L-aspartate + ATP = 4-phospho-L-aspartate + ADP [RHEA:23776]
Step 2 of 4: aspartate-semialdehyde dehydrogenase (EC 1.2.1.11). Genes: asd (EBI00_11555, A0A3M8Q2X5)
  L-aspartate 4-semialdehyde + phosphate + NADP(+) = 4-phospho-L-aspartate + NADPH + H(+) [RHEA:24284]
Step 3 of 4: 4-hydroxy-tetrahydrodipicolinate synthase (EC 4.3.3.7). Genes: dapA (EBI00_11325, A0A3M8Q1S5), dapA (EBI00_03675, A0A3M8Q9U1)
  L-aspartate 4-semialdehyde + pyruvate = (2S,4S)-4-hydroxy-2,3,4,5-tetrahydrodipicolinate + H2O + H(+) [RHEA:34171]
Step 4 of 4: 4-hydroxy-tetrahydrodipicolinate reductase (EC 1.17.1.8). Genes: dapB (EBI00_12760, A0A3M8Q0W4)
  (S)-2,3,4,5-tetrahydrodipicolinate + NADP(+) + H2O = (2S,4S)-4-hydroxy-2,3,4,5-tetrahydrodipicolinate + NADPH + H(+) [RHEA:35331]
  (S)-2,3,4,5-tetrahydrodipicolinate + NAD(+) + H2O = (2S,4S)-4-hydroxy-2,3,4,5-tetrahydrodipicolinate + NADH + H(+) [RHEA:35323]

Sub-pathway: LL-2,6-diaminopimelate from (S)-tetrahydrodipicolinate (succinylase route)
Step 1 of 3: 2,3,4,5-tetrahydropyridine-2,6-dicarboxylate N-succinyltransferase (EC 2.3.1.117). Genes: dapD (EBI00_13020, A0A3M8Q125)
  (S)-2,3,4,5-tetrahydrodipicolinate + succinyl-CoA + H2O = (S)-2-succinylamino-6-oxoheptanedioate + CoA [RHEA:17325]
Step 3 of 3: succinyl-diaminopimelate desuccinylase (EC 3.5.1.18). Genes: dapE (EBI00_13005, A0A3M8PZH7)
  N-succinyl-(2S,6S)-2,6-diaminopimelate + H2O = (2S,6S)-2,6-diaminopimelate + succinate [RHEA:22608]

Sub-pathway: DL-2,6-diaminopimelate from LL-2,6-diaminopimelate
Step 1 of 1: diaminopimelate epimerase (EC 5.1.1.7). Genes: dapF (EBI00_01460, A0A3M8QCI6)
  (2S,6S)-2,6-diaminopimelate = meso-2,6-diaminopimelate [RHEA:15393]

Sub-pathway: L-lysine from DL-2,6-diaminopimelate
Step 1 of 1: diaminopimelate decarboxylase (EC 4.1.1.20). Genes: lysA (EBI00_01455, A0A3M8Q9Q5)
  meso-2,6-diaminopimelate + H(+) = L-lysine + CO2 [RHEA:15101]
